Isopentenyl diphosphate biosynthesis via DXP pathway in Microbispora bryophytorum

Class: Isoprenoid biosynthesis. Proteins placed by automatic annotation (unreviewed entries).

Sub-pathway: isopentenyl diphosphate from 1-deoxy-D-xylulose 5-phosphate
Step 1 of 6: 1-deoxy-D-xylulose-5-phosphate reductoisomerase (EC 1.1.1.267). Genes: dxr (GCM10011574_70720, A0A8H9H6M6)
  2-C-methyl-D-erythritol 4-phosphate + NADP(+) = 1-deoxy-D-xylulose 5-phosphate + NADPH + H(+) [RHEA:13717]
Step 2 of 6: 2-C-methyl-D-erythritol 4-phosphate cytidylyltransferase (EC 2.7.7.60). Genes: ispD (GCM10011574_16160, A0A8H9L957)
  2-C-methyl-D-erythritol 4-phosphate + CTP + H(+) = 4-CDP-2-C-methyl-D-erythritol + diphosphate [RHEA:13429]
Step 3 of 6: 4-(cytidine 5'-diphospho)-2-C-methyl-D-erythritol kinase (EC 2.7.1.148). Genes: ispE (GCM10011574_43200, A0A8H9LCD0)
  4-CDP-2-C-methyl-D-erythritol + ATP = 4-CDP-2-C-methyl-D-erythritol 2-phosphate + ADP + H(+) [RHEA:18437]
Step 4 of 6: 2-C-methyl-D-erythritol 2,4-cyclodiphosphate synthase (EC 4.6.1.12). Genes: ispF (GCM10011574_12290, A0A8H9LEP9)
  4-CDP-2-C-methyl-D-erythritol 2-phosphate = 2-C-methyl-D-erythritol 2,4-cyclic diphosphate + CMP [RHEA:23864]
Step 5 of 6: (E)-4-hydroxy-3-methylbut-2-enyl-diphosphate synthase (flavodoxin) (EC 1.17.7.3). Genes: ispG1 (GCM10011574_70740, A0A8H9H6M9)
  (2E)-4-hydroxy-3-methylbut-2-enyl diphosphate + oxidized [flavodoxin] + H2O + 2 H(+) = 2-C-methyl-D-erythritol 2,4-cyclic diphosphate + reduced [flavodoxin] [RHEA:43604]
Step 6 of 6: 4-hydroxy-3-methylbut-2-enyl diphosphate reductase (EC 1.17.7.4). Genes: ispH (GCM10011574_21370, A0A8H9GXL9), ispH (GCM10011574_41780, A0A8H9H4K3)
  isopentenyl diphosphate + 2 oxidized [2Fe-2S]-[ferredoxin] + H2O = (2E)-4-hydroxy-3-methylbut-2-enyl diphosphate + 2 reduced [2Fe-2S]-[ferredoxin] + 2 H(+) [RHEA:24488]
  dimethylallyl diphosphate + 2 oxidized [2Fe-2S]-[ferredoxin] + H2O = (2E)-4-hydroxy-3-methylbut-2-enyl diphosphate + 2 reduced [2Fe-2S]-[ferredoxin] + 2 H(+) [RHEA:24825]
